Organism: Brassica napus
Source: PlantRegMap
Method: promoter motif matches that lie in conserved elements or pass the FunTFBS conservation filter

Targets with a functional binding site (FunTFBS) (78):
BnaA01g08430D, BnaA01g08440D, BnaA01g10170D, BnaA01g10510D, BnaA01g16340D, BnaA01g28260D, BnaA01g33900D, BnaA02g00030D, BnaA02g15280D, BnaA02g16770D, BnaA03g04660D, BnaA03g24840D, BnaA03g41540D, BnaA03g41550D, BnaA03g49290D, BnaA03g51200D, BnaA03g55950D, BnaA04g06090D, BnaA05g00720D, BnaA05g24250D, BnaA05g32500D, BnaA06g09010D, BnaA06g09730D, BnaA07g29030D, BnaA08g14780D,
BnaA09g21510D, BnaA09g21520D, BnaA09g23140D, BnaA09g30420D, BnaA09g38190D, BnaA09g40360D, BnaA09g48710D, BnaA10g05180D, BnaA10g28450D, BnaA10g29250D, BnaAnng05320D, BnaC01g00990D, BnaC01g09970D, BnaC01g09980D, BnaC01g11970D, BnaC01g16200D, BnaC01g44250D, BnaC02g00800D, BnaC02g03280D, BnaC02g11660D, BnaC02g20460D, BnaC02g22830D, BnaC02g35870D, BnaC03g03860D, BnaC03g06190D,
BnaC03g38160D, BnaC04g00330D, BnaC04g05340D, BnaC04g28450D, BnaC04g54510D, BnaC05g11220D, BnaC05g17990D, BnaC05g31310D, BnaC05g38270D, BnaC05g52180D, BnaC06g32130D, BnaC06g34390D, BnaC06g39100D, BnaC07g22370D, BnaC07g46070D, BnaC08g30150D, BnaC08g32680D, BnaC08g32690D, BnaC09g10280D, BnaC09g16710D, BnaC09g42500D, BnaC09g50530D, BnaCnng02120D, BnaCnng02130D, BNACNNG02990D,
BnaCnng03000D, BnaCnng43830D, BnaCnng61210D

Regulon: BnaC03g52080D targets
